A KEGG organism pathway
Organism: Utexia brackfieldae (Prokaryotes > Bacteria > other Gammaproteobacteria > Utexia)
Derived from the reference map by orthology, which does not show that the pathway is active here.
Only part of this genome's gene assignments is listed here.

## Genes
* folA (RHO15_01965): dihydrofolate reductase [K00287; EC 1.5.1.3]
* metH (RHO15_00950): 5-methyltetrahydrofolate--homocysteine methyltransferase [K00548; EC 2.1.1.13]
* thyA (RHO15_00700): thymidylate synthase [K00560; EC 2.1.1.45]
* glyA (RHO15_02975): glycine hydroxymethyltransferase [K00600; EC 2.1.2.1]

Name of this pathway: Folate transport and metabolism - Utexia brackfieldae
KEGG pathway ubr04981
Class: Organismal Systems > Digestive system
